# Photosynthesis > photophosphorylation > chlororespiration > NADH dehydrogenase-like (NDH) complex > subcomplex A > component NdhK

Organism: Sorghum bicolor
Source: MapMan bin assignment (PLAZA 5.0)

Genes assigned to this bin (1):
- ndhK (NADH dehydrogenase subunit K)

Identifier: 1.1.8.1.2.4
Parent bin: Photosynthesis > photophosphorylation > chlororespiration > NADH dehydrogenase-like (NDH) complex > subcomplex A
